Organism: Ceratophyllum demersum
Source: MapMan bin assignment (PLAZA 5.0)

Component (1):
CDE08G0043

Component CDC5/MAC1 (2):
CDE04G2649, CDE07G0773

Component PRL1/MAC2 (2):
CDE08G1027, CDE09G0842

Component MAC3 (2):
CDE02G2483, CDE08G0175

MapMan bin: RNA processing > pre-mRNA splicing > spliceosome-associated non-snRNP MOS4-associated complex (MAC) > core components
Identifier: 16.2.5.1
Parent bin: RNA processing > pre-mRNA splicing > spliceosome-associated non-snRNP MOS4-associated complex (MAC)
Child terms with annotated genes: RNA processing > pre-mRNA splicing > spliceosome-associated non-snRNP MOS4-associated complex (MAC) > core components > component MOS4 (1); RNA processing > pre-mRNA splicing > spliceosome-associated non-snRNP MOS4-associated complex (MAC) > core components > component CDC5/MAC1 (2); RNA processing > pre-mRNA splicing > spliceosome-associated non-snRNP MOS4-associated complex (MAC) > core components > component PRL1/MAC2 (2); RNA processing > pre-mRNA splicing > spliceosome-associated non-snRNP MOS4-associated complex (MAC) > core components > component MAC3 (2)
